EMBL GEMs Caldisalinibacter kiritimatiensis L21 TH D2: Amino Acid Metabolism
Organism: Caldisalinibacter kiritimatiensis L21 TH D2
3 reactions and 1 gene.
The model file names no subsystems; reactions are grouped by the subsystem or pathway that their identifiers have in BiGG, VMH, KEGG or MetaCyc, so a group may be only a fragment of its pathway.

- Glyceraldehyde 3-phosphate + L-Glutamine + Alpha-D-Ribose 5-phosphate => L-Glutamate + H+ + 3 H2O + Phosphate + Pyridoxal 5'-phosphate in the cytosol. Pyridoxal-5-phosphate synthase, no gene assigned.
- N2-Acetyl-L-ornithine + L-Glutamate <=> N-Acetyl-L-glutamate + Ornithine in the cytosol. Ornithine transacetylase (EC 2.3.1.35), encoded by WP_081627916.1.
- L-Homoserine + O-Phospho-L-serine => O-Phospho-L-homoserine + L-Serine in the cytosol. Phosphoserine:homoserine phosphotransferase, no gene assigned.